Drug metabolism - other enzymes - Crocodylus porosus (Australian saltwater crocodile)
KEGG pathway cpoo00983
Organism: Crocodylus porosus (Australian saltwater crocodile) (Eukaryotes > Animals > Reptiles > Crocodylia)
Genes are placed on KEGG's reference pathway by orthology. The organism may not use every step.
Class: Metabolism > Xenobiotics biodegradation and metabolism

[Reactions]
Capecitabine (JAN/USP/INN) => 5'-Deoxy-5-fluorocytidine. Capecitabine + H2O <=> 5'-Deoxy-5-fluorocytidine + 1-Pentanol + CO2 (R08220, EC 3.1.1.1). Catalysed by carboxylesterase 1: 109310609; carboxylesterase 2: 109310612, 109310611, 109310613.
5'-Deoxy-5-fluorocytidine => Doxifluridine (JP19/INN). 5'-Deoxy-5-fluorocytidine + H2O <=> 5'-Deoxy-5-fluorouridine + Ammonia (R08221, EC 3.5.4.5). Catalysed by cytidine deaminase: CDA (109314375).
Doxifluridine (JP19/INN) => Fluorouracil (JP19/USP/INN). 5'-Deoxy-5-fluorouridine + Orthophosphate <=> 5-FU + 5-Deoxyribose-1-phosphate (R08222, EC 2.4.2.4). Catalysed by thymidine phosphorylase: TYMP (109316024).
Fluorouracil (JP19/USP/INN) => 5,6-Dihydro-5-fluorouracil. 5-FU + NADPH + H+ <=> 5,6-Dihydro-5-fluorouracil + NADP+ (R08226, EC 1.3.1.2). Catalysed by dihydropyrimidine dehydrogenase (NADP+): DPYD (109307260).
5,6-Dihydro-5-fluorouracil => alpha-Fluoro-beta-ureidopropionic acid. 5,6-Dihydro-5-fluorouracil + H2O <=> alpha-Fluoro-beta-ureidopropionic acid (R08227, EC 3.5.2.2). Catalysed by dihydropyrimidinase: DPYS (109321227).
alpha-Fluoro-beta-ureidopropionic acid => alpha-Fluoro-beta-alanine. alpha-Fluoro-beta-ureidopropionic acid + H2O <=> alpha-Fluoro-beta-alanine + CO2 + Ammonia (R08228, EC 3.5.1.6). Catalysed by beta-ureidopropionase: UPB1 (109313008).
Fluorouracil (JP19/USP/INN) <=> 5-Fluorouridine. 5-FU + alpha-D-Ribose 1-phosphate <=> 5-Fluorouridine + Orthophosphate (R08229, EC 2.4.2.3). Catalysed by uridine phosphorylase: UPP2 (109323202), UPP1 (109314154).
5-Fluorouridine => 5-Fluorouridine monophosphate. 5-Fluorouridine + ATP <=> 5-Fluorouridine monophosphate + ADP (R08232, EC 2.7.1.48). Catalysed by uridine kinase: 109312072, UCKL1 (109318861), UCK2 (109307138), UCK1 (109313956).
5-Fluorouridine monophosphate => 5-Fluorouridine diphosphate. ATP + 5-Fluorouridine monophosphate <=> ADP + 5-Fluorouridine diphosphate (R11891, EC 2.7.4.14). Catalysed by UMP-CMP kinase: CMPK1 (109307452).
5-Fluorouridine diphosphate => 5-Fluorodeoxyuridine diphosphate. 5-Fluorodeoxyuridine diphosphate + Thioredoxin disulfide + H2O <=> 5-Fluorouridine diphosphate + Thioredoxin (R11893, EC 1.17.4.1). Catalysed by ribonucleoside-diphosphate reductase subunit M1: RRM1 (109306869); ribonucleoside-diphosphate reductase subunit M2: RRM2B (109321111), RRM2 (109311653).
5-Fluorodeoxyuridine diphosphate => 5-Fluorodeoxyuridine triphosphate. ATP + 5-Fluorodeoxyuridine diphosphate <=> ADP + 5-Fluorodeoxyuridine triphosphate (R11895, EC 2.7.4.6). Catalysed by nucleoside-diphosphate kinase: 109315013, 109315014, NME7 (109319344), NME3 (109313383), NME4 (109313426).
5-Fluorodeoxyuridine triphosphate => 5-Fluorodeoxyuridine monophosphate. 5-Fluorodeoxyuridine triphosphate + H2O <=> 5-Fluorodeoxyuridine monophosphate + Diphosphate (R11896, EC 3.6.1.23). Catalysed by dUTP diphosphatase: DUT (109309037), LINC03106 (109324344).
5-Fluorodeoxyuridine monophosphate => 5-Fluorodeoxyuridine diphosphate. ATP + 5-Fluorodeoxyuridine monophosphate <=> ADP + 5-Fluorodeoxyuridine diphosphate (R11892, EC 2.7.4.14). Catalysed by UMP-CMP kinase: CMPK1.
5-Fluorouridine diphosphate => 5-Fluorouridine triphosphate. ATP + 5-Fluorouridine diphosphate <=> ADP + 5-Fluorouridine triphosphate (R11894, EC 2.7.4.6). Catalysed by nucleoside-diphosphate kinase: 109315013, 109315014, NME7, NME3, NME4.
Fluorouracil (JP19/USP/INN) <=> Floxuridine (USP/INN). 5-FU + 2-Deoxy-D-ribose 1-phosphate <=> 5-Fluorodeoxyuridine + Orthophosphate (R08230, EC 2.4.2.4). Catalysed by thymidine phosphorylase: TYMP.
Floxuridine (USP/INN) => 5-Fluorodeoxyuridine monophosphate. 5-Fluorodeoxyuridine + ATP <=> 5-Fluorodeoxyuridine monophosphate + ADP (R08233, EC 2.7.1.21). Catalysed by thymidine kinase: TK2 (109310628).
Fluorouracil (JP19/USP/INN) => 5-Fluorouridine monophosphate. 5-FU + 5-Phospho-alpha-D-ribose 1-diphosphate <=> 5-Fluorouridine monophosphate + Diphosphate (R08231, EC 2.4.2.10). Catalysed by uridine monophosphate synthetase: UMPS (109323095).
Mercaptopurine (INN) => 6-Thiourate. 6-Mercaptopurine + 2 H2O + 2 Oxygen <=> 6-Thiourate + 2 Hydrogen peroxide (R08235, EC 1.17.3.2). Catalysed by xanthine dehydrogenase/oxidase: XDH (109319793).
Mercaptopurine (INN) => 6-Methylmercaptopurine. 6-Mercaptopurine + S-Adenosyl-L-methionine <=> 6-Methylmercaptopurine + S-Adenosyl-L-homocysteine (R08236, EC 2.1.1.67). Catalysed by thiopurine S-methyltransferase: TPMT (109315893).
6-Methylmercaptopurine => 6-Methylthiopurine 5'-monophosphate ribonucleotide. 6-Methylmercaptopurine + 5-Phospho-alpha-D-ribose 1-diphosphate <=> 6-Methylthiopurine 5'-monophosphate ribonucleotide + Diphosphate (R08238, EC 2.4.2.8). Catalysed by hypoxanthine phosphoribosyltransferase: HPRT1 (109310997).
Mercaptopurine (INN) => 6-Thioinosine-5'-monophosphate. 6-Mercaptopurine + 5-Phospho-alpha-D-ribose 1-diphosphate <=> 6-Thioinosine-5'-monophosphate + Diphosphate (R08237, EC 2.4.2.8). Catalysed by hypoxanthine phosphoribosyltransferase: HPRT1.
6-Thioinosine-5'-monophosphate => 6-Methylthiopurine 5'-monophosphate ribonucleotide. 6-Thioinosine-5'-monophosphate + S-Adenosyl-L-methionine <=> 6-Methylthiopurine 5'-monophosphate ribonucleotide + S-Adenosyl-L-homocysteine (R08239, EC 2.1.1.67). Catalysed by thiopurine S-methyltransferase: TPMT.
6-Thioinosine-5'-monophosphate => 6-Thioxanthine 5'-monophosphate. 6-Thioinosine-5'-monophosphate + NAD+ + H2O <=> 6-Thioxanthine 5'-monophosphate + NADH + H+ (R08240, EC 1.1.1.205). Catalysed by IMP dehydrogenase: IMPDH2 (109311382).
6-Thioxanthine 5'-monophosphate => 6-Thioguanosine monophosphate. 6-Thioxanthine 5'-monophosphate + ATP + L-Glutamine + H2O <=> 6-Thioguanosine monophosphate + AMP + Diphosphate + L-Glutamate (R08244, EC 6.3.5.2). Catalysed by GMP synthase (glutamine-hydrolysing): GMPS (109308263).
6-Thioguanosine monophosphate => 6-Methylthioguanosine monophosphate. 6-Thioguanosine monophosphate + S-Adenosyl-L-methionine <=> 6-Methylthioguanosine monophosphate + S-Adenosyl-L-homocysteine (R08246, EC 2.1.1.67). Catalysed by thiopurine S-methyltransferase: TPMT.
6-Mercaptopurine ribonucleoside triphosphate => 6-Thioinosine-5'-monophosphate. 6-Mercaptopurine ribonucleoside triphosphate + H2O <=> 6-Thioinosine-5'-monophosphate + Diphosphate (R08243, EC 3.6.1.66). Catalysed by XTP/dITP diphosphohydrolase: ITPA (109307106).
Tioguanine (INN) => 6-Thioguanosine monophosphate. Thioguanine + 5-Phospho-alpha-D-ribose 1-diphosphate <=> 6-Thioguanosine monophosphate + Diphosphate (R08245, EC 2.4.2.8). Catalysed by hypoxanthine phosphoribosyltransferase: HPRT1.
Isoniazid (JP19/USP/INN) => N-Acetylisoniazid. Acetyl-CoA + Isoniazid <=> CoA + N-Acetylisoniazid (R08248, EC 2.3.1.5). Catalysed by arylamine N-acetyltransferase: 109310363, 109310654, 109310655.
N-Acetylisoniazid => Isonicotinic acid + Acetylhydrazine. N-Acetylisoniazid + H2O <=> Acetylhydrazine + Isonicotinic acid (R08249, EC 3.1.1.1). Catalysed by carboxylesterase 1: 109310609.
Acetylhydrazine => N,N'-Diacetylhydrazine. Acetyl-CoA + Acetylhydrazine <=> CoA + N,N'-Diacetylhydrazine (R08250, EC 2.3.1.5). Catalysed by arylamine N-acetyltransferase: 109310363, 109310654, 109310655.
Hydrazine => Acetylhydrazine. Acetyl-CoA + Hydrazine <=> CoA + Acetylhydrazine (R11902, EC 2.3.1.5). Catalysed by arylamine N-acetyltransferase: 109310363, 109310654, 109310655.
Hepatotoxins => R-S-Glutathione. Hepatotoxins + Glutathione <=> R-S-Glutathione (R11905, EC 2.5.1.18). Catalysed by glutathione S-transferase: MGST2 (109309620), MGST1 (109316421), GSTO1 (109324102), 109317541, 109317542, 109311723, 109311725, 109311726, 109311727, 109311728, 109312819, GSTT2B (109312820), MGST3 (109307136).
Isoniazid (JP19/USP/INN) => Hydrazine + Isonicotinic acid. Isoniazid + H2O <=> Isonicotinic acid + Hydrazine (R08251, EC 3.1.1.1). Catalysed by carboxylesterase 1: 109310609.
Irinotecan (INN) => SN-38. Irinotecan + H2O <=> SN-38 + 1,4'-Bipiperidine-1'-carboxylic acid (R08255, EC 3.1.1.1). Catalysed by carboxylesterase 1: 109310609; carboxylesterase 2: 109310612, 109310611, 109310613.
SN-38 => SN38 glucuronide. SN-38 + UDP-glucuronate <=> SN38 glucuronide + UDP (R08259, EC 2.4.1.17). Catalysed by glucuronosyltransferase: 109309434, 109322537.
SN38 glucuronide => SN-38. SN38 glucuronide + H2O <=> SN-38 + D-Glucuronate (R08260, EC 3.2.1.31). Catalysed by beta-glucuronidase: GUSB (109317061).
NPC => SN-38. NPC + H2O <=> SN-38 + 4-Amino-1-piperidinecarboxylic acid (R08258, EC 3.1.1.1). Catalysed by carboxylesterase 1: 109310609; carboxylesterase 2: 109310612, 109310611, 109310613.
Isoniazid (JP19/USP/INN) => Isonicotinoyl radical. Isoniazid + Hydrogen peroxide <=> Isonicotinoyl radical + Diimine + 2 H2O (R11906, EC 1.11.2.2). Catalysed by myeloperoxidase: 109317469, 109317472.

[Compounds on the reference map, across all species]
NAD+; NADP+; R-S-Glutathione; 6-Mercaptopurine; 5-Fluorodeoxyuridine monophosphate; 6-Thioinosine-5'-monophosphate; Hydrazine; Fluoroacetate; Azathioprine; Isoniazid; Isonicotinic acid; Acetylhydrazine; N-Acetylisoniazid; Thioguanine; 5-FU; SN-38; SN38 glucuronide; 5-Fluorodeoxyuridine; Capecitabine; Tegafur; 5'-Deoxy-5-fluorouridine; Carmofur; APC; NPC; 6-Thiourate; 6-Methylmercaptopurine; 6-Methylthiopurine 5'-monophosphate ribonucleotide; 6-Mercaptopurine ribonucleoside 5'-diphosphate; 6-Mercaptopurine ribonucleoside triphosphate; 6-Thioxanthine 5'-monophosphate; 6-Thioguanosine monophosphate; 6-Methylthioguanosine monophosphate; 1-Methyl-4-nitroimidazole; N,N'-Diacetylhydrazine; Isonicotinylglycine; Isoniazid pyruvate; Isoniazid alpha-ketoglutaric acid; 5,6-Dihydro-5-fluorouracil; alpha-Fluoro-beta-ureidopropionic acid; alpha-Fluoro-beta-alanine; 5-Fluorouridine; 5-Fluorouridine monophosphate; 5'-Deoxy-5-fluorocytidine; Irinotecan; 5-Fluorouridine diphosphate; 5-Fluorouridine triphosphate; 5-Fluorodeoxyuridine diphosphate; 5-Fluorodeoxyuridine triphosphate; Isonicotinoyl radical; Hepatotoxins; Isonicotinoyl-NAD adduct; Isonicotinoyl-NADP adduct
